Organism: Phaeobacter gallaeciensis. Proteins placed by automatic annotation (unreviewed entries).

Sub-pathway: XMP from IMP
Step 1 of 1: IMP dehydrogenase (EC 1.1.1.205). Genes: guaB (JL2886_00248, A0A1B0ZM05)
  IMP + NAD(+) + H2O = XMP + NADH + H(+) [RHEA:11708]

Pathway: XMP biosynthesis via de novo pathway (purine metabolism) in Phaeobacter gallaeciensis.
